Oxylipin biosynthesis in Setaria viridis

Class: Lipid metabolism. Proteins placed by automatic annotation (unreviewed entries).

Member: linoleate 13S-lipoxygenase (EC 1.13.11.12). Genes: SEVIR_6G212400v2 (A0A4U6UAY2)
  (9Z,12Z)-octadecadienoate + O2 = (13S)-hydroperoxy-(9Z,11E)-octadecadienoate [RHEA:22780]
  (9Z,12Z,15Z)-octadecatrienoate + O2 = (13S)-hydroperoxy-(9Z,11E,15Z)-octadecatrienoate [RHEA:34495]
Member: linoleate 9S-lipoxygenase (EC 1.13.11.58). Genes: SEVIR_9G126900v2 (A0A4U6STD9), SEVIR_5G417100v2 (A0A4U6UPF8), SEVIR_5G417200v2 (A0A4U6UVJ4)
  (9Z,12Z)-octadecadienoate + O2 = (9S)-hydroperoxy-(10E,12Z)-octadecadienoate [RHEA:30291]
Member: linoleate 13S-lipoxygenase (EC 1.13.11.12). Genes: SEVIR_1G049900v2 (A0A4U6W779)
  (9Z,12Z,15Z)-octadecatrienoate + O2 = (13S)-hydroperoxy-(9Z,11E,15Z)-octadecatrienoate [RHEA:34495]
  (9Z,12Z)-octadecadienoate + O2 = (13S)-hydroperoxy-(9Z,11E)-octadecadienoate [RHEA:22780]
Other members. Genes: SEVIR_9G126800v2 (A0A4U6SSP7), SEVIR_9G271300v2 (A0A4U6T0Q5), SEVIR_9G126700v2 (A0A4U6T4T5), SEVIR_9G523500v2 (A0A4U6TAJ6), SEVIR_7G121700v2 (A0A4U6TUZ0), SEVIR_7G150800v2 (A0A4U6U4G2), SEVIR_3G304200v2 (A0A4U6VHY9), SEVIR_4G225100v2 (A0A4V6D8J0)
